# Renin-angiotensin system - Hipposideros armiger (great roundleaf bat)
KEGG pathway hai04614
Organism: Hipposideros armiger (great roundleaf bat) (Eukaryotes > Animals > Mammals > Chiroptera)
Derived from the reference map by orthology, which does not show that the pathway is active here.
Class: Organismal Systems > Endocrine system

The renin-angiotensin system (RAS) is a peptidergic system with endocrine characteristics regarding to the regulation of the blood pressure and hydro-electrolytic balance. In the classical RAS, the enzyme renin cleaves its substrate angiotensinogen (Agt) forming the decapeptide angiotensin I that is in turn cleaved by angiotensin-converting enzyme (ACE) to produce the angiotensin II (Ang II), a key player of this system. Ang II activates its AT1 receptor (AT1R), the principal receptor that mediates the majority of the known actions of Ang II in the kidney, including vasoconstriction, renal sodium (Na+) reabsorption, and aldosterone secretion, increasing blood pressure and contributing to the development of hypertension. In addition to (ACE)/Ang II/AT1R and AT2R axis, other signaling pathways in the RAS, such as ACE2/angiotensin-(1-7)/Mas and Ang IV/IRAP, and other active peptide of the RAS, with physiological relevance as Ang III, Ang A and alamandine, are now widely recognized.

## Interactions and regulation (reference wiring, genes placed by orthology)
  Angiotensin (1-7) activates MAS1.
  Alamandine activates MRGPRD.
  REN activates ATP6AP2.
  Angiotensin II activates AGTR2 and AGTR1.
  Angiotensin A activates AGTR2 and AGTR1.
  Angiotensin IV activates LNPEP.
  Angiotensin III activates AGTR2 and AGTR1.

## Genes
  LNPEP (109390161): leucyl-cystinyl aminopeptidase isoform X1 [K01257; EC 3.4.11.3]
  109380275: angiotensin-converting enzyme-like isoform X1 [K01283; EC 3.4.15.1]
  ACE (109380308): angiotensin-converting enzyme isoform X1 [K01283; EC 3.4.15.1]
  PRCP (109383279): lysosomal Pro-X carboxypeptidase isoform X1 [K01285; EC 3.4.16.2]
  109393625: cathepsin G-like [K01319; EC 3.4.21.20]
  109393630: cathepsin G-like [K01319; EC 3.4.21.20]
  109395091: prolyl endopeptidase-like [K01322; EC 3.4.21.26]
  KLK1 (109390988): kallikrein-1 [K01325; EC 3.4.21.35]
  109393626: mast cell protease 4-like [K01329; EC 3.4.21.39]
  109393631: chymase-like [K01329; EC 3.4.21.39]
  REN (109386469): renin isoform X1 [K01380; EC 3.4.23.15]
  MME (109373662): neprilysin [K01389; EC 3.4.24.11]
  THOP1 (109390675): thimet oligopeptidase [K01392; EC 3.4.24.15]
  NLN (109388065): neurolysin, mitochondrial isoform X1 [K01393; EC 3.4.24.16]
  AGTR1 (109375864): type-1 angiotensin II receptor [K04166]
  AGTR2 (109378069): angiotensin II receptor type 2 [K04167]
  MAS1 (109394007): proto-oncogene Mas [K04303]
  MRGPRD (109389277): Mas-related G protein-coupled receptor member D [K08392]
  CPA3 (109375860): mast cell carboxypeptidase A [K08780; EC 3.4.17.1]
  ACE2 (109395939): angiotensin-converting enzyme 2 [K09708; EC 3.4.17.23]
  AGT (109395080): angiotensinogen [K09821]
  ANPEP (109381406): aminopeptidase N [K11140; EC 3.4.11.2]
  ENPEP (109379421): glutamyl aminopeptidase [K11141; EC 3.4.11.7]
  CTSA (109379946): lysosomal protective protein [K13289; EC 3.4.16.5]
  ATP6AP2 (109386664): renin receptor [K19514]
